Riboflavin biosynthesis in Aureimonas phyllosphaerae

Class: Cofactor biosynthesis. Proteins placed by automatic annotation (unreviewed entries).

Sub-pathway: 2-hydroxy-3-oxobutyl phosphate from D-ribulose 5-phosphate
Step 1 of 1: 3,4-dihydroxy-2-butanone-4-phosphate synthase (EC 4.1.99.12). Genes: ribB (GGR05_002086, A0A7W6BYC7)
  D-ribulose 5-phosphate = (2S)-2-hydroxy-3-oxobutyl phosphate + formate + H(+) [RHEA:18457]

Sub-pathway: 5-amino-6-(D-ribitylamino)uracil from GTP
Step 1 of 4: GTP cyclohydrolase II (EC 3.5.4.25). Genes: ribA (GGR05_001852, A0A7W6BPK3)
  GTP + 4 H2O = 2,5-diamino-6-hydroxy-4-(5-phosphoribosylamino)-pyrimidine + formate + 2 phosphate + 3 H(+) [RHEA:23704]
Step 2 of 4: diaminohydroxyphosphoribosylaminopyrimidine deaminase (EC 3.5.4.26); 5-amino-6-(5-phosphoribosylamino)uracil reductase (EC 1.1.1.193). Genes: GGR05_001305 (A0A7W6FUM3)
  2,5-diamino-6-hydroxy-4-(5-phosphoribosylamino)-pyrimidine + H2O + H(+) = 5-amino-6-(5-phospho-D-ribosylamino)uracil + NH4(+) [RHEA:21868]
  5-amino-6-(5-phospho-D-ribitylamino)uracil + NADP(+) = 5-amino-6-(5-phospho-D-ribosylamino)uracil + NADPH + H(+) [RHEA:17845]

Sub-pathway: riboflavin from 2-hydroxy-3-oxobutyl phosphate and 5-amino-6-(D-ribitylamino)uracil
Step 1 of 2: 6,7-dimethyl-8-ribityllumazine synthase (EC 2.5.1.78). Genes: ribH (GGR05_001307, A0A7W6BNF3), ribH (GGR05_003200, A0A7W6FVP6)
  (2S)-2-hydroxy-3-oxobutyl phosphate + 5-amino-6-(D-ribitylamino)uracil = 6,7-dimethyl-8-(1-D-ribityl)lumazine + phosphate + 2 H2O + H(+) [RHEA:26152]
